CTP biosynthesis via de novo pathway in Solanum lycopersicum

Class: Pyrimidine metabolism. Proteins placed by automatic annotation (unreviewed entries).

Sub-pathway: CTP from UDP
Step 2 of 2: CTP synthase (glutamine hydrolyzing) (EC 6.3.4.2). Genes: Solyc01g056850.3 (A0A3Q7EDE2), LOC101247459 (A0A3Q7EHH4), Solyc01g098527.1 (A0A3Q7EP33), Solyc02g088940.3 (A0A3Q7F9F3), LOC101244545 (A0A3Q7FT79)
  UTP + L-glutamine + ATP + H2O = CTP + L-glutamate + ADP + phosphate + 2 H(+) [RHEA:26426]

Not placed at a step:
Other members. Genes: LOC101267587 (A0A3Q7FJH7), LOC101247746 (A0A3Q7HYY4)
